Fumigatus_GEM (panAsp-GEM): Fatty acid biosynthesis
Organism: Aspergillus fumigatus
32 reactions and 23 genes.
The model file names no subsystems; reactions are grouped by the subsystem or pathway that their identifiers have in BiGG, VMH, KEGG or MetaCyc, so a group may be only a fragment of its pathway.

- Octanoyl-[acp] + Malonyl-[acyl-carrier protein] => 3-oxodecanoyl-[acp] + Acyl-carrier protein + CO2 in the nucleus. Octanoyl-[acyl-carrier protein]:malonyl-[acyl-carrier-protein] C-acyltransferase (decarboxylating) (EC 2.3.1.41, 2.3.1.85, 2.3.1.86, 2.3.1.179, 2.3.1.-), encoded by AFUA_7G06700.
- Octanoyl-[acp] + Malonyl-[acyl-carrier protein] => 3-oxodecanoyl-[acp] + CO2 + Acyl-carrier protein in the cytoplasm. Octanoyl-[acyl-carrier protein]:malonyl-[acyl-carrier-protein] C-acyltransferase (decarboxylating) (EC 2.3.1.41, 2.3.1.85, 2.3.1.86, 2.3.1.179, 2.3.1.-), encoded by AFUA_7G06700.
- 3-oxodecanoyl-[acp] + NADPH <=> (3R)-3-Hydroxydecanoyl-[acyl-carrier protein] + NADP(+) in the cytoplasm. (3R)-3-Hydroxydecanoyl-[acyl-carrier-protein]:NADP+ oxidoreductase (EC 1.1.1.100, 2.3.1.85, 2.3.1.86, 2.3.1.-), encoded by AFUA_7G04540 or AFUA_6G08560 or AFUA_1G10100 or AFUA_1G14350 or AFUA_1G17650 or AFUA_5G12480.
- 3-Oxostearoyl-[acp] + NADPH <=> 3-Hydroxyoctadecanoyl-[acp] + NADP(+) in the cytoplasm. 3-oxoacyl-[acyl-carrier-protein] reductase (EC 1.1.1.100, 2.3.1.-), encoded by AFUA_5G01040 or AFUA_2G17560 or AFUA_1G14380 or AFUA_3G10540 or AFUA_7G04980.
- Hexadecanoyl-[acp] + NADP(+) => trans-Hexadec-2-enoyl-[acp] + NADPH in the cytoplasm. hexadecanoyl-[acp]:NADP+ trans-2-oxidoreductase (EC 1.3.1.10, 1.3.1.39, 1.3.1.104, 2.3.1.85, 2.3.1.86), encoded by AFUA_4G07940 or AFUA_5G09600 or AFUA_2G09850.
- NADP(+) + Dodecanoyl-[acyl-carrier protein] => trans-Dodec-2-enoyl-[acp] + NADPH in the cytoplasm. dodecanoyl-[acp]:NADP+ trans-2-oxidoreductase (EC 1.3.1.10, 1.3.1.39, 1.3.1.104, 2.3.1.85, 2.3.1.86), encoded by AFUA_4G07940 or AFUA_5G09600 or AFUA_2G09850.
- (R)-3-Hydroxydodecanoyl-[acp] <=> trans-Dodec-2-enoyl-[acp] + H2O in the cytoplasm. (3R)-3-Hydroxybutanoyl-[acyl-carrier-protein] hydro-lyase (EC 2.3.1.85, 2.3.1.86, 2.3.1.-, 4.2.1.59), encoded by AFUA_3G04220.
- 3-oxodecanoyl-[acp] + NADPH <=> (3R)-3-Hydroxydecanoyl-[acyl-carrier protein] + NADP(+) in the mitochondrion. (3R)-3-Hydroxydecanoyl-[acyl-carrier-protein]:NADP+ oxidoreductase (EC 1.1.1.100, 2.3.1.85, 2.3.1.86, 2.3.1.-), encoded by AFUA_7G04540 or AFUA_6G08560 or AFUA_1G10100 or AFUA_1G14350 or AFUA_1G17650 or AFUA_5G12480.
- Decanoyl-[acp] + Malonyl-[acyl-carrier protein] => 3-Oxododecanoyl-[acp] + CO2 + Acyl-carrier protein in the nucleus. Decanoyl-[acyl-carrier protein]:malonyl-[acyl-carrier-protein] C-acyltransferase (decarboxylating) (EC 2.3.1.41, 2.3.1.85, 2.3.1.86, 2.3.1.179, 2.3.1.-), encoded by AFUA_7G06700.
- Dodecanoyl-[acyl-carrier protein] + Malonyl-[acyl-carrier protein] => 3-Oxotetradecanoyl-[acp] + CO2 + Acyl-carrier protein in the nucleus. dodecanoyl-[acyl-carrier-protein]:malonyl-[acyl-carrier-protein] C-acyltransferase (decarboxylating) (EC 2.3.1.41, 2.3.1.85, 2.3.1.86, 2.3.1.179, 2.3.1.-), encoded by AFUA_7G06700.
- Dodecanoyl-[acyl-carrier protein] + Malonyl-[acyl-carrier protein] => 3-Oxotetradecanoyl-[acp] + CO2 + Acyl-carrier protein in the cytoplasm. dodecanoyl-[acyl-carrier-protein]:malonyl-[acyl-carrier-protein] C-acyltransferase (decarboxylating) (EC 2.3.1.41, 2.3.1.85, 2.3.1.86, 2.3.1.179, 2.3.1.-), encoded by AFUA_7G06700.
- Tetradecanoyl-[acp] + Malonyl-[acyl-carrier protein] => 3-Oxohexadecanoyl-[acp] + CO2 + Acyl-carrier protein in the nucleus. Tetradecanoyl-[acyl-carrier protein]:malonyl-[acyl-carrier-protein] C-acyltransferase (decarboxylating) (EC 2.3.1.41, 2.3.1.85, 2.3.1.86, 2.3.1.179, 2.3.1.-), encoded by AFUA_7G06700.
- Hexadecanoyl-[acp] + Malonyl-[acyl-carrier protein] => 3-Oxostearoyl-[acp] + CO2 + Acyl-carrier protein in the mitochondrion. beta-ketoacyl-[acyl-carrier-protein] synthase (EC 2.3.1.41, 2.3.1.179, 2.3.1.199, 2.3.1.-), encoded by AFUA_5G02760 or AFUA_2G05760.
- Malonyl-[acyl-carrier protein] [endoplasmic_reticulum] + Hexadecanoyl-[acp] [endoplasmic_reticulum] => 3-Oxostearoyl-[acp] [endoplasmic_reticulum] + CO2 [endoplasmic_reticulum] + Acyl-carrier protein [endoplasmic_reticulum] in the endoplasmic_reticulum. beta-ketoacyl-[acyl-carrier-protein] synthase (EC 2.3.1.41, 2.3.1.179, 2.3.1.199, 2.3.1.-), encoded by AFUA_5G02760 or AFUA_2G05760.
- ATP + CoA + palmitate => palmitoyl-CoA + diphosphate + AMP in the cytoplasm. Palmitate:CoA ligase (AMP-forming) (EC 6.2.1.3), encoded by AFUA_5G04270 or AFUA_2G09910.
- palmitate + ATP + CoA => diphosphate + AMP + palmitoyl-CoA in the peroxisome. Palmitate:CoA ligase (AMP-forming) (EC 6.2.1.3), encoded by AFUA_5G04270 or AFUA_2G09910.
- NADPH + trans-Dec-2-enoyl-[acp] => NADP(+) + Decanoyl-[acp] in the cytoplasm. decanoyl-[acp]:NADP+ trans-2-oxidoreductase (EC 1.3.1.10, 1.3.1.39, 1.3.1.104, 2.3.1.85, 2.3.1.86), encoded by AFUA_4G07940 or AFUA_5G09600 or AFUA_2G09850.
- Decanoyl-[acp] + Malonyl-[acyl-carrier protein] => 3-Oxododecanoyl-[acp] + CO2 + Acyl-carrier protein in the cytoplasm. Decanoyl-[acyl-carrier protein]:malonyl-[acyl-carrier-protein] C-acyltransferase (decarboxylating) (EC 2.3.1.41, 2.3.1.85, 2.3.1.86, 2.3.1.179, 2.3.1.-), encoded by AFUA_7G06700.
- trans-Dec-2-enoyl-[acp] + NADPH => Decanoyl-[acp] + NADP(+) in the peroxisome. decanoyl-[acp]:NADP+ trans-2-oxidoreductase (EC 1.3.1.10, 1.3.1.39, 1.3.1.104, 2.3.1.85, 2.3.1.86), encoded by AFUA_4G07940 or AFUA_5G09600 or AFUA_2G09850.
- Hexadecanoyl-[acp] + NADP(+) => trans-Hexadec-2-enoyl-[acp] + NADPH in the peroxisome. hexadecanoyl-[acp]:NADP+ trans-2-oxidoreductase (EC 1.3.1.10, 1.3.1.39, 1.3.1.104, 2.3.1.85, 2.3.1.86), encoded by AFUA_4G07940 or AFUA_5G09600 or AFUA_2G09850.
- Dodecanoyl-[acyl-carrier protein] + NADP(+) => trans-Dodec-2-enoyl-[acp] + NADPH in the peroxisome. dodecanoyl-[acp]:NADP+ trans-2-oxidoreductase (EC 1.3.1.10, 1.3.1.39, 1.3.1.104, 2.3.1.85, 2.3.1.86), encoded by AFUA_4G07940 or AFUA_5G09600 or AFUA_2G09850.
- (R)-3-Hydroxydodecanoyl-[acp] <=> trans-Dodec-2-enoyl-[acp] + H2O in the nucleus. (3R)-3-Hydroxybutanoyl-[acyl-carrier-protein] hydro-lyase (EC 2.3.1.85, 2.3.1.86, 2.3.1.-, 4.2.1.59), encoded by AFUA_3G04220.
- NADPH + trans-Tetradec-2-enoyl-[acp] => NADP(+) + Tetradecanoyl-[acp] in the cytoplasm. tetradecanoyl-[acp]:NADP+ trans-2-oxidoreductase (EC 1.3.1.10, 1.3.1.39, 1.3.1.104, 2.3.1.85, 2.3.1.86), encoded by AFUA_4G07940 or AFUA_5G09600 or AFUA_2G09850.
- Tetradecanoyl-[acp] + Malonyl-[acyl-carrier protein] => 3-Oxohexadecanoyl-[acp] + CO2 + Acyl-carrier protein in the cytoplasm. Tetradecanoyl-[acyl-carrier protein]:malonyl-[acyl-carrier-protein] C-acyltransferase (decarboxylating) (EC 2.3.1.41, 2.3.1.85, 2.3.1.86, 2.3.1.179, 2.3.1.-), encoded by AFUA_7G06700.
- trans-Tetradec-2-enoyl-[acp] + NADPH => Tetradecanoyl-[acp] + NADP(+) in the peroxisome. tetradecanoyl-[acp]:NADP+ trans-2-oxidoreductase (EC 1.3.1.10, 1.3.1.39, 1.3.1.104, 2.3.1.85, 2.3.1.86), encoded by AFUA_4G07940 or AFUA_5G09600 or AFUA_2G09850.
- Hexadecenoyl-[acp] + H2O => Acyl-carrier protein + palmitoleate in the cytoplasm. D-erythro-3-methylmalate hydro-lyase (2-methylmaleate-forming) (EC 3.1.2.14), no gene assigned.
- 3-Oxoacyl-CoA + CoA => acyl-CoA + acetyl-CoA in the extracellular. Acyl-CoA:acetyl-CoA C-acyltransferase (EC 2.3.1.16), encoded by AFUA_4G10950 or AFUA_7G04080.
- 3-Oxoacyl-CoA + CoA => acyl-CoA + acetyl-CoA in the mitochondrion. Acyl-CoA:acetyl-CoA C-acyltransferase (EC 2.3.1.16), encoded by AFUA_4G10950 or AFUA_7G04080.
- carboxybiotin-carboxyl-carrier protein + acetyl-CoA => Holo-[carboxylase] + malonyl-CoA in the nucleus. carboxybiotin-carboxyl-carrier-protein:acetyl-CoA carboxytransferase (EC 2.1.3.15), encoded by AFUA_2G08670.
- H2O + ATP + CO2 + Holo-[carboxylase] => ADP + phosphate + carboxybiotin-carboxyl-carrier protein in the nucleus. biotin-carboxyl-carrier-protein:carbon-dioxide ligase (ADP-forming) (EC 6.3.4.14), encoded by AFUA_2G08670.
- carboxybiotin-carboxyl-carrier protein + acetyl-CoA => Holo-[carboxylase] + malonyl-CoA in the cytoplasm. carboxybiotin-carboxyl-carrier-protein:acetyl-CoA carboxytransferase (EC 2.1.3.15), encoded by AFUA_2G08670.
- H2O + ATP + CO2 + Holo-[carboxylase] => ADP + phosphate + carboxybiotin-carboxyl-carrier protein in the cytoplasm. biotin-carboxyl-carrier-protein:carbon-dioxide ligase (ADP-forming) (EC 6.3.4.14), encoded by AFUA_2G08670.

Genes: AFUA_2G08670, AFUA_7G06700, AFUA_7G04540, AFUA_6G08560, AFUA_1G10100, AFUA_1G14350, AFUA_1G17650, AFUA_5G12480, AFUA_5G02760, AFUA_2G05760, AFUA_5G01040, AFUA_2G17560, AFUA_1G14380, AFUA_3G10540, AFUA_7G04980, AFUA_5G04270, AFUA_2G09910, AFUA_4G07940, AFUA_5G09600, AFUA_2G09850, AFUA_3G04220, AFUA_4G10950, AFUA_7G04080